Organism: Neptunomonas japonica JAMM 1380. Proteins placed by automatic annotation (unreviewed entries).

Other members. Genes: phaE (NEJAP_2006, A0A7R6SW09), NEJAP_2007 (A0A7R6SWQ2)

Pathway: poly-(R)-3-hydroxybutanoate biosynthesis (biopolymer metabolism) in Neptunomonas japonica JAMM 1380.
